Polyamine metabolism > spermidine biosynthesis
Avicennia marina, MapMan bin assignment (PLAZA 5.0)

Identifier: 8.2
Parent bin: Polyamine metabolism
Child terms with annotated genes: Polyamine metabolism > spermidine biosynthesis > S-adenosyl methionine decarboxylase (6); Polyamine metabolism > spermidine biosynthesis > spermidine synthase (2); Polyamine metabolism > spermidine biosynthesis > spermine synthase (1); Polyamine metabolism > spermidine biosynthesis > thermospermine synthase (4)

Polyamine metabolism > spermidine biosynthesis > S-adenosyl methionine decarboxylase (6):
- MSTRG.799
- MSTRG.23841
- MSTRG.22151
- MSTRG.2954
- MSTRG.10026
- MSTRG.3387

Polyamine metabolism > spermidine biosynthesis > spermidine synthase (2):
MSTRG.603, MSTRG.2391

Polyamine metabolism > spermidine biosynthesis > spermine synthase (1):
MSTRG.27038

Polyamine metabolism > spermidine biosynthesis > thermospermine synthase (4):
- MSTRG.25980
- MSTRG.11638
- MSTRG.4024
- MSTRG.1706
